DTTP biosynthesis in Sula dactylatra

Class: Pyrimidine metabolism. Proteins placed by automatic annotation (unreviewed entries).

Other members. Genes: Tyms (SULDAC_R02486, A0A851A2Z7)
